Organism: Physcomitrium patens
Source: MapMan bin assignment (PLAZA 5.0)

Genes assigned to this bin (2):
- Pp3c3_31330
- Pp3c3_31350

MapMan bin: Nutrient uptake > metal homeostasis > copper > regulation > copper homeostasis regulator (SPL7)
Identifier: 25.4.3.1.1
Parent bin: Nutrient uptake > metal homeostasis > copper > regulation
